A KEGG organism pathway
Organism: Streptomyces platensis (Prokaryotes > Bacteria > Actinomycetota > Streptomyces)
The steps and any description are KEGG's general ones. This genome's genes are matched to them by orthology.
Only part of this genome's gene assignments is listed here.

[Genes]
whiG (CP981_27920): RNA polymerase sigma factor FliA [K02405]
CP981_28765: RNA polymerase sigma factor [K03086]

Name of this pathway: Flagellar assembly - Streptomyces platensis
KEGG pathway spla02040
Class: Cellular Processes > Cell motility
